Lipoprotein biosynthesis (signal peptide cleavage) in Pseudomonas karstica

Class: Protein modification. Proteins placed by automatic annotation (unreviewed entries).

Other members. Genes: lspA (GIR22_17465, A0A7X2RTQ7)
